Pathway: Valine, leucine and isoleucine biosynthesis - Elaeis guineensis (African oil palm)
KEGG pathway egu00290
Organism: Elaeis guineensis (African oil palm) (Eukaryotes > Plants > Monocots > Palm family)
The steps and any description are KEGG's general ones. This genome's genes are matched to them by orthology.
Class: Metabolism > Amino acid metabolism

Valine/isoleucine biosynthesis, pyruvate => valine / 2-oxobutanoate => isoleucine (module M00019, complete in this genome)
(1) Pyruvate => (S)-2-Acetolactate. (S)-2-Acetolactate + CO2 <=> 2 Pyruvate (R00226, EC 2.2.1.6). Catalysed by acetolactate synthase I/II/III large subunit: 105038802.
(2) (S)-2-Acetolactate <=> 3-Hydroxy-3-methyl-2-oxobutanoic acid (R05071, EC 1.1.1.86). Catalysed by ketol-acid reductoisomerase: 105038981, 105047589, 105048182.
(3) 3-Hydroxy-3-methyl-2-oxobutanoic acid <=> (R)-2,3-Dihydroxy-3-methylbutanoate. (R)-2,3-Dihydroxy-3-methylbutanoate + NADP+ <=> 3-Hydroxy-3-methyl-2-oxobutanoic acid + NADPH + H+ (R04440, EC 1.1.1.86). Catalysed by ketol-acid reductoisomerase: 105038981, 105047589, 105048182.
- Alternative to steps 2-3: (S)-2-Acetolactate => (R)-2,3-Dihydroxy-3-methylbutanoate. (R)-2,3-Dihydroxy-3-methylbutanoate + NADP+ <=> (S)-2-Acetolactate + NADPH + H+ (R04439, EC 1.1.1.86). Catalysed by ketol-acid reductoisomerase: 105038981, 105047589, 105048182.
(4) (R)-2,3-Dihydroxy-3-methylbutanoate => 3-Methyl-2-oxobutanoic acid. (R)-2,3-Dihydroxy-3-methylbutanoate <=> 3-Methyl-2-oxobutanoic acid + H2O (R04441, EC 4.2.1.9). Catalysed by dihydroxy-acid dehydratase: 105059042.
(5) 3-Methyl-2-oxobutanoic acid => L-Valine. L-Valine + 2-Oxoglutarate <=> 3-Methyl-2-oxobutanoic acid + L-Glutamate (R01214, EC 2.6.1.42). Catalysed by branched-chain amino acid aminotransferase: 105055889, 105058185, 105058186, 140853264.
(6) New starting compound: 2-Oxobutanoate => (S)-2-Aceto-2-hydroxybutanoate. Pyruvate + 2-Oxobutanoate <=> (S)-2-Aceto-2-hydroxybutanoate + CO2 (R08648, EC 2.2.1.6). Catalysed by acetolactate synthase I/II/III large subunit: 105038802.
(7) (S)-2-Aceto-2-hydroxybutanoate <=> (R)-3-Hydroxy-3-methyl-2-oxopentanoate (R05069, EC 1.1.1.86). Catalysed by ketol-acid reductoisomerase: 105038981, 105047589, 105048182.
(8) (R)-3-Hydroxy-3-methyl-2-oxopentanoate <=> (R)-2,3-Dihydroxy-3-methylpentanoate. (R)-2,3-Dihydroxy-3-methylpentanoate + NADP+ <=> (R)-3-Hydroxy-3-methyl-2-oxopentanoate + NADPH + H+ (R05068, EC 1.1.1.86). Catalysed by ketol-acid reductoisomerase: 105038981, 105047589, 105048182.
(9) (R)-2,3-Dihydroxy-3-methylpentanoate => (S)-3-Methyl-2-oxopentanoic acid. (R)-2,3-Dihydroxy-3-methylpentanoate <=> (S)-3-Methyl-2-oxopentanoic acid + H2O (R05070, EC 4.2.1.9). Catalysed by dihydroxy-acid dehydratase: 105059042.
(10) (S)-3-Methyl-2-oxopentanoic acid => L-Isoleucine. L-Isoleucine + 2-Oxoglutarate <=> (S)-3-Methyl-2-oxopentanoic acid + L-Glutamate (R02199, EC 2.6.1.42). Catalysed by branched-chain amino acid aminotransferase: 105055889, 105058185, 105058186, 140853264.

Leucine biosynthesis, 2-oxoisovalerate => 2-oxoisocaproate (module M00432, complete in this genome)
(1) 3-Methyl-2-oxobutanoic acid + Acetyl-CoA => alpha-Isopropylmalate. alpha-Isopropylmalate + CoA <=> Acetyl-CoA + 3-Methyl-2-oxobutanoic acid + H2O (R01213, EC 2.3.3.13). Catalysed by 2-isopropylmalate synthase: 105052750.
(2) alpha-Isopropylmalate <=> (2R,3S)-3-Isopropylmalate. alpha-Isopropylmalate <=> 2-Isopropylmaleate + H2O (R03968, EC 4.2.1.33). Catalysed by 3-isopropylmalate/(R)-2-methylmalate dehydratase large subunit: 105042510, 105042511; 3-isopropylmalate/(R)-2-methylmalate dehydratase small subunit: 105043728. Then: (2R,3S)-3-Isopropylmalate <=> 2-Isopropylmaleate + H2O (R04001, EC 4.2.1.33). Catalysed by 3-isopropylmalate/(R)-2-methylmalate dehydratase large subunit: 105042510, 105042511; 3-isopropylmalate/(R)-2-methylmalate dehydratase small subunit: 105043728.
(3) (2R,3S)-3-Isopropylmalate => 4-Methyl-2-oxopentanoate. (2R,3S)-3-Isopropylmalate + NAD+ <=> (2S)-2-Isopropyl-3-oxosuccinate + NADH + H+ (R04426, EC 1.1.1.85). Catalysed by 3-isopropylmalate dehydrogenase: 105057764. Then: 4-Methyl-2-oxopentanoate + CO2 <=> (2S)-2-Isopropyl-3-oxosuccinate (R01652). Non-enzymatic.

Isoleucine biosynthesis, pyruvate => 2-oxobutanoate (module M00535, partly present)
(1) Pyruvate => (R)-2-Methylmalate. Reaction R07399. No gene is listed for this step.
(2) (R)-2-Methylmalate => 2-Methylmaleate. (R)-2-Methylmalate <=> 2-Methylmaleate + H2O (R03896, EC 4.2.1.35). Catalysed by 3-isopropylmalate/(R)-2-methylmalate dehydratase large subunit: 105042510, 105042511; 3-isopropylmalate/(R)-2-methylmalate dehydratase small subunit: 105043728.
(3) 2-Methylmaleate => D-erythro-3-Methylmalate. 2-Methylmaleate + H2O <=> D-erythro-3-Methylmalate (R03898, EC 4.2.1.35). Catalysed by 3-isopropylmalate/(R)-2-methylmalate dehydratase large subunit: 105042510, 105042511; 3-isopropylmalate/(R)-2-methylmalate dehydratase small subunit: 105043728.
(4) D-erythro-3-Methylmalate => 2-Oxobutanoate. 2-Oxobutanoate + CO2 + NADH + H+ <=> D-erythro-3-Methylmalate + NAD+ (R00994, EC 1.1.1.85). Catalysed by 3-isopropylmalate dehydrogenase: 105057764.

Further reactions
- L-Threonine => 2-Oxobutanoate. L-Threonine <=> 2-Oxobutanoate + Ammonia (R00996, EC 4.3.1.19). Catalysed by threonine dehydratase: 105053794.
- L-Leucine <=> 4-Methyl-2-oxopentanoate. L-Leucine + 2-Oxoglutarate <=> 4-Methyl-2-oxopentanoate + L-Glutamate (R01090, EC 2.6.1.42). Catalysed by branched-chain amino acid aminotransferase: 105055889, 105058185, 105058186, 140853264.

Modules complete in this genome
- Valine/isoleucine biosynthesis, pyruvate => valine / 2-oxobutanoate => isoleucine (M00019)
- Isoleucine biosynthesis, threonine => 2-oxobutanoate => isoleucine (M00570)
- Leucine biosynthesis, 2-oxoisovalerate => 2-oxoisocaproate (M00432)
